Phenylalanine metabolism in unclassified Erysipelotrichaceae (metagenomic species pangenome msp_0231)
Subsystem of Gut microbiome atlas model msp_0231, a genome-scale metabolic model of unclassified Erysipelotrichaceae (metagenomic species pangenome msp_0231). It holds 5 reactions.
The model file names no subsystems; reactions are grouped by the subsystem or pathway that their identifiers have in BiGG, VMH, KEGG or MetaCyc, so a group may be only a fragment of its pathway.

1. acetaldehyde:NAD+ oxidoreductase (CoA-acetylating) (rxn00171), EC 1.2.1.10
   NAD + CoA + Acetaldehyde => NADH + Acetyl-CoA + H+  (cytosol)

2. L-Phenylalanine:2-oxoglutarate aminotransferase (rxn00493), EC 2.6.1.1, 2.6.1.1, 2.6.1.9, 2.6.1.5, 2.6.1.57, 2.6.1.58, 2.6.1.9
   2-Oxoglutarate + L-Phenylalanine <=> L-Glutamate + Phenylpyruvate  (cytosol)

3. S-Adenosyl-L-methionine:caffeoyl-CoA 3-O-methyltransferase (rxn01426), EC 2.1.1.104
   S-Adenosyl-L-methionine + Caffeoyl-CoA => S-Adenosyl-homocysteine + H+ + Feruloyl-CoA  (cytosol)

4. Phenylpropanoate:NAD+ delta2-oxidoreductase (rxn01610), EC 1.3.1.31
   NADH + H+ + (E)-Cinnamate => NAD + Phenylpropanoate  (cytosol)

5. (S)-3-hydroxyacyl-CoA:NAD+ oxidoreductase (rxn04750), EC 1.1.1.35
   NADH + H+ + 3-Oxoadipyl-CoA => NAD + (3S)-3-Hydroxyadipyl-CoA  (cytosol)